TRNA-queuosine biosynthesis in Hydrogenibacillus schlegelii

Class: tRNA modification. Proteins placed by automatic annotation (unreviewed entries).

Member: preQ1 synthase (EC 1.7.1.13). Genes: queF (SA87_05735, A0A132N911)
  7-aminomethyl-7-carbaguanine + 2 NADP(+) = 7-cyano-7-carbaguanine + 2 NADPH + 3 H(+) [RHEA:13409]
Member: tRNA-guanosine(34) preQ1 transglycosylase (EC 2.4.2.29). Genes: tgt (SA87_05615, A0A132N9M9)
  7-aminomethyl-7-carbaguanine + guanosine(34) in tRNA = 7-aminomethyl-7-carbaguanosine(34) in tRNA + guanine [RHEA:24104]
Member: S-adenosylmethionine:tRNA ribosyltransferase-isomerase (EC 2.4.99.17). Genes: queA (SA87_05610, A0A179ITY8)
  7-aminomethyl-7-carbaguanosine(34) in tRNA + S-adenosyl-L-methionine = epoxyqueuosine(34) in tRNA + adenine + L-methionine + 2 H(+) [RHEA:32155]
